Organism: Oleiagrimonas soli. Proteins placed by automatic annotation (unreviewed entries).

Member: anhydro-N-acetylmuramic acid kinase (EC 2.7.1.170). Genes: anmK (LF63_0100015, A0A099D1M3)
  1,6-anhydro-N-acetyl-beta-muramate + ATP + H2O = N-acetyl-D-muramate 6-phosphate + ADP + H(+) [RHEA:24952]
Member: UDP-N-acetylmuramate L-alanyl-gamma-D-glutamyl-meso-2,6-diaminoheptanedioate ligase (EC 6.3.2.45). Genes: mpl (LF63_0113830, A0A099CSK0)
  UDP-N-acetyl-alpha-D-muramate + L-alanyl-gamma-D-glutamyl-meso-2,6-diaminopimelate + ATP = UDP-N-acetyl-alpha-D-muramoyl-L-alanyl-gamma-D-glutamyl-meso-2,6-diaminopimelate + ADP + phosphate + H(+) [RHEA:29563]
Other members. Genes: nagZ (LF63_0108840, A0A099CU17)

Pathway: peptidoglycan recycling (cell wall biogenesis) in Oleiagrimonas soli.
